Organism: Crucibulum laeve. Proteins placed by automatic annotation (unreviewed entries).

Sub-pathway: (R)-lactate from methylglyoxal
Step 1 of 2: lactoylglutathione lyase (EC 4.4.1.5). Genes: BDQ12DRAFT_672394 (A0A5C3MIB5)
  (R)-S-lactoylglutathione = methylglyoxal + glutathione [RHEA:19069]
Step 2 of 2: hydroxyacylglutathione hydrolase (EC 3.1.2.6). Genes: BDQ12DRAFT_758037 (A0A5C3MCV9)
  an S-(2-hydroxyacyl)glutathione + H2O = a 2-hydroxy carboxylate + glutathione + H(+) [RHEA:21864]

Pathway: methylglyoxal degradation (secondary metabolite metabolism) in Crucibulum laeve.
